Organism: Brachypodium distachyon
Source: MapMan bin assignment (PLAZA 5.0)

Genes assigned to this bin (7):
LOC100822321 LOC100825488 LOC100828759 LOC100838132 LOC100840625 LOC100840662 LOC100841994

MapMan bin: Protein modification > phosphorylation > STE protein kinase superfamily > protein kinase (MAP3K-WNK)
Identifier: 18.4.2.4
Parent bin: Protein modification > phosphorylation > STE protein kinase superfamily
